Organism: Solanum lycopersicum
Source: MapMan bin assignment (MapMan store resource 539)

Channel component (6):
ACI19, LOC101253979, LOC101266343, LOC109119707, Solyc02g089850, Solyc04g079910

Regulatory component MICU (2):
LOC101249219 LOC101268399

Accessory regulatory component MCUR (3):
LOC101248055, LOC101257811, Solyc02g084560

MapMan bin: Solute transport > channels > MCU calcium uniporter complex
Identifier: 24.3.15
Parent bin: Solute transport > channels
Child terms with annotated genes: Solute transport > channels > MCU calcium uniporter complex > channel component MCU (6); Solute transport > channels > MCU calcium uniporter complex > regulatory component MICU (2); Solute transport > channels > MCU calcium uniporter complex > accessory regulatory component MCUR (3)
